MapMan bin: Vesicle trafficking > post-Golgi trafficking > vesicle tethering > Golgin-mediated tethering > golgin (CASP)
Species: Populus trichocarpa
Database: MapMan bin assignment (PLAZA 5.0)
Identifier: 22.3.4.10.2
Parent bin: Vesicle trafficking > post-Golgi trafficking > vesicle tethering > Golgin-mediated tethering

Genes assigned to this bin (1):
- LOC7484710 (protein CASP)
